UDP-N-acetyl-alpha-D-glucosamine biosynthesis in Mycobacterium [tuberculosis] TKK-01-0051

Class: Nucleotide-sugar biosynthesis. Proteins placed by automatic annotation (unreviewed entries).

Sub-pathway: UDP-N-acetyl-alpha-D-glucosamine from N-acetyl-alpha-D-glucosamine 1-phosphate
Step 1 of 1: UDP-N-acetylglucosamine diphosphorylase (EC 2.7.7.23); glucosamine-1-phosphate N-acetyltransferase (EC 2.3.1.157). Genes: glmU (K875_04779, A0A051TSA4)
  N-acetyl-alpha-D-glucosamine 1-phosphate + UTP + H(+) = UDP-N-acetyl-alpha-D-glucosamine + diphosphate [RHEA:13509]
  alpha-D-glucosamine 1-phosphate + acetyl-CoA = N-acetyl-alpha-D-glucosamine 1-phosphate + CoA + H(+) [RHEA:13725]
